EMBL GEMs Thermosinus carboxydivorans Nor1: Glycine and Serine Metabolism
Organism: Thermosinus carboxydivorans Nor1
9 reactions and 13 genes.
The model file names no subsystems; reactions are grouped by the subsystem or pathway that their identifiers have in BiGG, VMH, KEGG or MetaCyc, so a group may be only a fragment of its pathway.

- L-Alanine + Glyoxylate ⇌ Glycine + Pyruvate in the cytosol. Alanine glyoxylate aminotransferase  irreversible (EC 2.6.1.44), encoded by WP_007290628.1.
- L-Serine + 5,6,7,8-Tetrahydrofolate ⇌ Glycine + H2O + 5,10-Methylenetetrahydrofolate in the cytosol. Glycine hydroxymethyltransferase, reversible (EC 2.1.2.1), encoded by WP_007289555.1.
- Acetyl-CoA + Glycine ⇌ L-2-Amino-3-oxobutanoate + Coenzyme A in the cytosol. Glycine C-acetyltransferase (EC 2.3.1.37), no gene assigned.
- ATP + (R)-Glycerate → D-Glycerate 2-phosphate + ADP + H+ in the cytosol. Glycerate kinase (EC 2.7.1.31), encoded by WP_007290501.1.
- 3-Phospho-D-glycerate + Nicotinamide adenine dinucleotide → 3-Phosphohydroxypyruvate + H+ + Nicotinamide adenine dinucleotide - reduced in the cytosol. Phosphoglycerate dehydrogenase (EC 1.1.1.95), encoded by WP_007288095.1 or WP_007290061.1 or WP_007290627.1 or WP_083795356.1.
- 3-Phosphohydroxypyruvate + L-Glutamate → 2-Oxoglutarate + O-Phospho-L-serine in the cytosol. Phosphoserine transaminase (EC 2.6.1.52), encoded by WP_007288267.1.
- H2O + O-Phospho-L-serine → Phosphate + L-Serine in the cytosol. Phosphoserine phosphatase (L-serine) (EC 3.1.3.3), encoded by WP_007289565.1.
- L-Serine → Ammonium + Pyruvate in the cytosol. L-serine deaminase (EC 4.3.1.19), encoded by WP_007289538.1 or (WP_007288207.1 and WP_007288208.1).
- Nicotinamide adenine dinucleotide + L-Threonine → L-2-Amino-3-oxobutanoate + H+ + Nicotinamide adenine dinucleotide - reduced in the cytosol. L-threonine dehydrogenase (EC 1.1.1.103), encoded by WP_007288457.1.